One subsystem of EMBL GEMs Thiomonas intermedia ATCC 15466, a genome-scale metabolic model of Thiomonas intermedia ATCC 15466: 14 reactions and 1 gene.
The model file names no subsystems; reactions are grouped by the subsystem or pathway that their identifiers have in BiGG, VMH, KEGG or MetaCyc, so a group may be only a fragment of its pathway.

- CoA + C10:0-Medium-chain length Polyhydroxyalkanoate. → (R)-Hydroxydecanoyl-CoA + Medium-chain length Polyhydroxyalkanoate growing. in the cytosol. DPHAPC100, no gene assigned.
- (R)-Hydroxydecanoyl-CoA + Medium-chain length Polyhydroxyalkanoate growing. → CoA + C10:0-Medium-chain length Polyhydroxyalkanoate. in the cytosol. PHAPC100, encoded by WP_079419847.1.
- (R)-3-Hydroxydodecanoyl-CoA + Medium-chain length Polyhydroxyalkanoate growing. → CoA + C12:0-Medium-chain length Polyhydroxyalkanoate. in the cytosol. PHAPC120, encoded by WP_079419847.1.
- CoA + C12:0-Medium-chain length Polyhydroxyalkanoate. → (R)-3-Hydroxydodecanoyl-CoA + Medium-chain length Polyhydroxyalkanoate growing. in the cytosol. DPHAPC120, no gene assigned.
- (R)-Hydroxydodecanoyl-5-en-CoA + Medium-chain length Polyhydroxyalkanoate growing. → CoA + C12:1-Medium-chain length Polyhydroxyalkanoate. in the cytosol. PHAPC121, encoded by WP_079419847.1.
- CoA + C12:1-Medium-chain length Polyhydroxyalkanoate. → (R)-Hydroxydodecanoyl-5-en-CoA + Medium-chain length Polyhydroxyalkanoate growing. in the cytosol. DPHAPC121, no gene assigned.
- (R)-3-hydroxytetradecanoyl-coa + Medium-chain length Polyhydroxyalkanoate growing. → CoA + C14:0-Medium-chain length Polyhydroxyalkanoate. in the cytosol. PHAPC140, encoded by WP_079419847.1.
- CoA + C14:0-Medium-chain length Polyhydroxyalkanoate. → (R)-3-hydroxytetradecanoyl-coa + Medium-chain length Polyhydroxyalkanoate growing. in the cytosol. DPHAPC140, no gene assigned.
- (R)-3-hydroxy-cis-myristol-7-eoyl-CoA + Medium-chain length Polyhydroxyalkanoate growing. → CoA + C14:1-Medium-chain length Polyhydroxyalkanoate. in the cytosol. PHAPC141, encoded by WP_079419847.1.
- CoA + C14:1-Medium-chain length Polyhydroxyalkanoate. → (R)-3-hydroxy-cis-myristol-7-eoyl-CoA + Medium-chain length Polyhydroxyalkanoate growing. in the cytosol. DPHAPC141, no gene assigned.
- (R)-Hydroxyhexanoyl-CoA + Medium-chain length Polyhydroxyalkanoate growing. → CoA + C6:0-Medium-chain length Polyhydroxyalkanoate in the cytosol. PHAPC60, encoded by WP_079419847.1.
- CoA + C6:0-Medium-chain length Polyhydroxyalkanoate → (R)-Hydroxyhexanoyl-CoA + Medium-chain length Polyhydroxyalkanoate growing. in the cytosol. DPHAPC60, no gene assigned.
- (R)-Hydroxyoctanoyl-CoA + Medium-chain length Polyhydroxyalkanoate growing. → CoA + C8:0-Medium-chain length Polyhydroxyalkanoate. in the cytosol. PHAPC80, encoded by WP_079419847.1.
- CoA + C8:0-Medium-chain length Polyhydroxyalkanoate. → (R)-Hydroxyoctanoyl-CoA + Medium-chain length Polyhydroxyalkanoate growing. in the cytosol. DPHAPC80, no gene assigned.

Subsystem: PHAs Metabolism